# Vancomycin resistance - Treponema succinifaciens
KEGG pathway tsu01502
Organism: Treponema succinifaciens (Prokaryotes > Bacteria > Spirochaetota > Treponema)
Derived from the reference map by orthology, which does not show that the pathway is active here.
Class: Human Diseases > Drug resistance: antimicrobial

[Genes]
Tresu_0478: D-alanine--D-alanine ligase [K01921; EC 6.3.2.4]
Tresu_1256: Alanine racemase [K01775; EC 5.1.1.1]
Tresu_1596: UDP-N-acetylmuramoylalanyl-D-glutamyl-2,6-diamin opimelate/D-alanyl-D-alanylligase [K01929; EC 6.3.2.10]
Tresu_2111: Phospho-N-acetylmuramoyl-pentapeptide-transferas e [K01000; EC 2.7.8.13]
Tresu_1291: UDP-N-acetylglucosamine--N-acetylmuramyl-(pentapeptide) pyrophosphoryl-undecaprenol N-acetylglucosamine transferase [K02563; EC 2.4.1.227]
Tresu_0319: peptidase M15B and M15C DD-carboxypeptidase VanY/endolysin [K07260; EC 3.4.17.14]
Tresu_0616: peptidase M15B and M15C DD-carboxypeptidase VanY/endolysin [K07260; EC 3.4.17.14]
